Organism: Vanilla planifolia
Source: MapMan bin assignment (PLAZA 5.0)

Scaffold component (2):
HPP92_005583, HPP92_005591

Substrate adaptor activities (22):
HPP92_003126, HPP92_004674, HPP92_005462, HPP92_006070, HPP92_006074, HPP92_006640, HPP92_007974, HPP92_010624, HPP92_011714, HPP92_012842, HPP92_012849, HPP92_013703, HPP92_014149, HPP92_014167, HPP92_015715, HPP92_018344, HPP92_019701, HPP92_020334, HPP92_021252, HPP92_024666, HPP92_026573, HPP92_026647

MapMan bin: Protein homeostasis > ubiquitin-proteasome system > ubiquitin-fold protein conjugation > Cullin-based ubiquitylation complexes > CUL3-BTB E3 ubiquitin ligase complexes
Identifier: 19.2.2.8.2
Parent bin: Protein homeostasis > ubiquitin-proteasome system > ubiquitin-fold protein conjugation > Cullin-based ubiquitylation complexes
Child terms with annotated genes: Protein homeostasis > ubiquitin-proteasome system > ubiquitin-fold protein conjugation > Cullin-based ubiquitylation complexes > CUL3-BTB E3 ubiquitin ligase complexes > scaffold component CUL3 (2); Protein homeostasis > ubiquitin-proteasome system > ubiquitin-fold protein conjugation > Cullin-based ubiquitylation complexes > CUL3-BTB E3 ubiquitin ligase complexes > BTB/POZ substrate adaptor activities (22)
